L-arginine degradation via AST pathway in Pseudomonas brassicacearum

Class: Amino-acid degradation. Proteins placed by automatic annotation (unreviewed entries).

Sub-pathway: L-glutamate and succinate from L-arginine
Step 2 of 5: N-succinylarginine dihydrolase (EC 3.5.3.23). Genes: astB (BK659_19775, A0A423H2V7), astB (BK660_07680, A0A423ICL9)
  N(2)-succinyl-L-arginine + 2 H2O + 2 H(+) = N(2)-succinyl-L-ornithine + 2 NH4(+) + CO2 [RHEA:19533]
Step 4 of 5: succinylglutamate-semialdehyde dehydrogenase (EC 1.2.1.71). Genes: astD (BK659_19770, A0A423H2Z2), astD (BK660_07685, A0A423ICG1)
  N-succinyl-L-glutamate 5-semialdehyde + NAD(+) + H2O = N-succinyl-L-glutamate + NADH + 2 H(+) [RHEA:10812]
Step 5 of 5: succinylglutamate desuccinylase (EC 3.5.1.96). Genes: astE (BK659_19785, A0A423H2U3), astE (BK660_07670, A0A423ICP1)
  N-succinyl-L-glutamate + H2O = L-glutamate + succinate [RHEA:15169]
